D-alanine biosynthesis in Corynebacterium cystitidis DSM 20524

Class: Amino-acid biosynthesis. Proteins placed by automatic annotation (unreviewed entries).

Sub-pathway: D-alanine from L-alanine
Step 1 of 1: alanine racemase (EC 5.1.1.1). Genes: SAMN05661109_00717 (A0A1H9QZ56)
  L-alanine = D-alanine [RHEA:20249]
